Heparin biosynthesis in Sinocyclocheilus grahami

Class: Glycan metabolism. Proteins placed by automatic annotation (unreviewed entries).

Member: heparosan-N-sulfate-glucuronate 5-epimerase (EC 5.1.3.17). Genes: LOC107569710 (A0A672MA83), LOC107557703 (A0A672NX83), glcea (A0A672P2U8), LOC107553083 (A0A672PXP8)
  [heparosan-N-sulfate](n) = [heparan-N-sulfate](n) [RHEA:20197]
Member: [heparan sulfate]-glucosamine N-sulfotransferase (EC 2.8.2.8). Genes: ndst1b (A0A672LUH1), LOC107588791 (A0A672RTX5), LOC107596363 (A0A672SDV3), ndst1a (A0A672SRF6)
  alpha-D-glucosaminyl-[heparan sulfate](n) + 3'-phosphoadenylyl sulfate = N-sulfo-alpha-D-glucosaminyl-[heparan sulfate](n) + adenosine 3',5'-bisphosphate + 2 H(+) [RHEA:21980]
Other members. Genes: LOC107561853 (A0A672LT08), ndst2b (A0A672LW77), LOC107568546 (A0A672NEC0), LOC107551574 (A0A672RA88), ndst2a (A0A672RFF4), LOC107591550 (A0A672S914)
